Organism: Rattus norvegicus (translated from human by orthology)
Modification: phosphorylation

Substrates and sites (the sources may list a subunit or partner of the modifying enzyme):
Esr1: Ser123 [SIGNOR; PMID 17384676]

Enzyme: Dusp22